Secondary metabolism > phenolics > flavonoid biosynthesis > polyketide/acetate pathway > hydroxyacyl-CoA dehydrogenase (HCD)
Cenchrus purpureus, MapMan bin assignment (PLAZA 5.0)

Identifier: 9.2.2.1.2
Parent bin: Secondary metabolism > phenolics > flavonoid biosynthesis > polyketide/acetate pathway

Genes assigned to this bin (1):
- GWHGAORA045745
